alpha-Linolenic acid metabolism - Hymenobacter monticola
KEGG pathway hmt00592
Organism: Hymenobacter monticola (Prokaryotes > Bacteria > Bacteroidota > Hymenobacter)
Projected from a reference pathway through KEGG orthologs, so not all of it need apply to this organism.
Class: Metabolism > Lipid metabolism

Reactions:
3-Oxo-OPC8-CoA => OPC6-CoA. OPC6-CoA + Acetyl-CoA <=> CoA + 3-Oxo-OPC8-CoA (R07891, EC 2.3.1.16). Catalysed by acetyl-CoA acyltransferase: MTP16_09005.
3-Oxo-OPC6-CoA => OPC4-CoA. OPC4-CoA + Acetyl-CoA <=> CoA + 3-Oxo-OPC6-CoA (R07895, EC 2.3.1.16). Catalysed by acetyl-CoA acyltransferase: MTP16_09005.
3-Oxo-OPC4-CoA => (+)-7-Isojasmonic acid CoA. (+)-7-Isojasmonic acid CoA + Acetyl-CoA <=> CoA + 3-Oxo-OPC4-CoA (R07899, EC 2.3.1.16). Catalysed by acetyl-CoA acyltransferase: MTP16_09005.
